# App
Organism: Rattus norvegicus (translated from human by orthology)
Identifier: P08592
Protein name: Amyloid-beta precursor protein

Regulation collected from pathway and interaction resources:
- Apbb1 acts on App [AlzPathway, BioGRID, ELM, HINT, HPRD, InnateDB, IntAct, KEGG, LMPID, Lit-BM-17, REACH, SPIKE, Sparser; PMID 10799711, 12927332, 17828772, 23663107, 25397632, 9045663, 10373567, 18833287, 8887653, 9321393, 10081969, 12153398, 15044485, 16049941, 20205790, 23531501, 24284412, 33961781, 35914814, 9461550, 9837937, 11085987, 11517249, 8955346, 9799084, 21968187, 26045787, 31413325, 15331662, 16223726, 17368826, 18096514, 8855266, 32751526, 16713569]
- Cdk5 (Cyclin-dependent kinase 5) activates App [HINT, HPRD, HPRD-phos, PhosphoPoint, PhosphoSite, REACH, RLIMS-P, SIGNOR, Sparser, Wang, dbPTM, iPTMnet, phosphoELM; PMID 21832049, 10936190, 15178331, 8764598, 10341243, 11146006, 11517218, 14557249, 14970211, 15944381, 16223726, 16554819, 16705182, 17085446, 17459339, 18833287, 21947912, 24610780, 12860412, 15917097, 19090995, 19455415, 22112898, 27012953, 27713242, 28008944, 30881282, 32121304, 34814918, 11877420, 8131745]
- Bace1 (Beta-secretase 1) activates App [BioGRID, HINT, HPRD, IntAct, SIGNOR, SPIKE, Wang; PMID 19251705, 28869759, 10531052, 10677483, 12901838, 22801501, 30538620, 31996371, 32814053, 10931940, 28923680, 20418918]
- Mapk8ip1 acts on App [AlzPathway, DOMINO, HINT, HPRD, InnateDB, IntAct, Lit-BM-17, SPIKE, Sparser; PMID 12927332, 11517249, 11724784, 12917434, 20205790, 35914814, 12893827, 31413325, 16301330, 19602287, 17145710]
- Gsk3b acts on App [HPRD, HPRD-phos, PhosphoPoint, PhosphoSite, REACH, RLIMS-P, SIGNOR, Sparser, iPTMnet, phosphoELM; PMID 10936190, 15178331, 8764598, 19154786, 22184106, 22898493, 23402899, 25581896, 26837733, 31417394]
- Prkaca acts on App [PhosphoSite; PMID 21527912, 22267728, 25023775, 25556395, 27252381, 28031462, 30210271, 31097588]
- A0A8I6ACI7 activates App [BioGRID, DIP, HINT, HPRD, IntAct, MPPI, Wang; PMID 10842709, 10428074, 26213366, 29950521, 9202294, 10559559, 17116874]
- A0A8I6AIK0 activates (majority of sources) or inhibits App [HPRD, HPRD-phos, SIGNOR, SPIKE; PMID 8943232, 10605825, 10931940, 7523115, 8930981, 17112520]
- Bace2 (Beta-secretase 2) activates App [HPRD, HPRD-phos, PhosphoSite, SIGNOR, SPIKE, Wang, iPTMnet, phosphoELM; PMID 10936190, 15178331, 8764598, 10605825, 10931940, 20418918]
- Kat5 activates App [BioGRID, Cui2007, HINT, HPRD, Lit-BM-17, Wang; PMID 12032152, 14699153, 15044485, 15331662, 16223726, 21832049]
- Casp3 (Caspase-3) acts on App [HINT, HPRD, HPRD-phos, InnateDB, IntAct; PMID 10409650, 8943232, 15178331, 25241761, 32814053]
- Fyn activates App [HPRD, PhosphoSite, REACH, SIGNOR, Sparser, iPTMnet, phosphoELM; PMID 18089558, 19602287, 32751526, 33380425, 33466666]
- Mapk8 activates App [HINT, HPRD, InnateDB, PhosphoSite, RLIMS-P, SIGNOR, Sparser, iPTMnet, phosphoELM; PMID 12917434, 21832049, 15936948, 20122754, 24610780]
- Tgfb1 (Transforming growth factor beta-1 proprotein) activates App [HPRD, IntAct, Lit-BM-17, REACH, SPIKE, Wang; PMID 12867422, 2119582, 25241761, 21368882, 16189514]
- A0A8I6AIZ9 acts on App [HINT, HPRD, InnateDB, SPIKE; PMID 21244100, 21832049, 8473906, 16713569]
- ENSRNOG00000066746 acts on App [HINT, HPRD, InnateDB, SPIKE; PMID 21244100, 21832049, 8473906, 16713569]
- F7EW79 acts on App [HINT, HPRD, IntAct, LMPID, REACH; PMID 16554819, 32814053, 19602287, 32195254]
- Mir100hgl acts on App [HINT, HPRD, InnateDB, SPIKE; PMID 21244100, 21832049, 8473906, 16713569]
- Numb activates App [Cui2007, HPRD, Lit-BM-17, NetPath, SPIKE, Wang; PMID 12011466, 21832049, 25241761, 16189514]
- Adam10 activates App [HINT, IntAct, SPIKE; PMID 30538620, 32814053, 12535668]
- Cdk1 (Cyclin-dependent kinase 1) acts on App [HPRD, PhosphoSite, REACH, Sparser, iPTMnet, phosphoELM; PMID 22112898, 31892243, 8131745]
- Lrrk2 acts on App [PhosphoSite, REACH; PMID 21151996, 28720718, 8131745]
- Ncstn (Nicastrin) acts on App [CancerCellMap, Cellinker, HINT, HPRD; PMID 12011466, 10993067, 30630874]
- Pitrm1 inhibits App [HINT, IntAct, SIGNOR; PMID 16849325, 24931469, 35383169]
- Prkn inhibits App [BioGRID, SIGNOR; PMID 19610108, 22954671, 32344772]
- Abl1 activates App [HPRD, PhosphoPoint, SPIKE, iPTMnet; PMID 11279131, 20841568]
- Adam17 activates App [SIGNOR, SPIKE; PMID 9774383, 12535668]
- Casp6 activates App [HPRD, InnateDB, SIGNOR, Wang; PMID 10438520, 10409650]
- Casp8 (Caspase-8) activates App [HINT, HPRD, InnateDB, Wang; PMID 10409650, 10911620]
- Cav1 acts on App [Cellinker, HPRD, SPIKE; PMID 9553108, 16189514]
- Lrp1 acts on App [Cellinker, HPRD; PMID 12212791, 7543026]
- Nae1 acts on App [HINT, HPRD, KEGG, SPIKE; PMID 8626687, 16189514]
- Ntrk1 (High affinity nerve growth factor receptor) acts on App [REACH, Sparser, iPTMnet; PMID 12150951, 31892243]
- Vps35 acts on App [HINT, REACH; PMID 21832049, 33636388]
- Cdk5rap2 (CDK5 regulatory subunit-associated protein 2) activates App [SIGNOR, iPTMnet; PMID 15178331]
- Cntn4 (Contactin-4) acts on App [Cellinker; PMID 32589946]
- Gpc1 acts on App [Cellinker, HPRD; PMID 15084524]
- Myc (Myc proto-oncogene protein) activates App [SPIKE; PMID 17093053]
- Notch1 (Neurogenic locus notch homolog protein 1) activates App [BioGRID, Wang; PMID 16175584]
- Pld3 activates App [SIGNOR; PMID 24336208]
- Plk2 activates App [REACH, RLIMS-P, SIGNOR; PMID 28257888]
- Rock2 acts on App [PhosphoSite, REACH, iPTMnet; PMID 24305806]
- Sncb activates App [HINT, HPRD, Wang; PMID 9163350]
- Spon1 acts on App [HPRD, connectomeDB2020; PMID 14983046]
- Syvn1 inhibits App [SIGNOR; PMID 29083378]
- Signalling regulators without a cited paper, each activates App: A6IBC3, Cd40lg, Chrm1, Ctsb, Fn1, Ranbp9, Tgm1, Ubl4a [Wang]
- Signalling regulators without a cited paper, each inhibits App: Cbfa2t2, Iapp [Wang]
- Signalling regulators without a cited paper, each acts on App: D4A5V8 [HPRD, PhosphoSite, iPTMnet, phosphoELM]; Il1a [SPIKE]
- Sp1 (Transcription factor Sp1) induces transcription of App [DoRothEA-A, ENCODE-distal, ExTRI, HTRI, HTRIdb, RegNetwork, TRED, TRRUST, DoRothEA confidence A; PMID 14701757, 15673661, 18449948, 19049493, 21557719, 8015372, 8427604, 9361293]
- A0A8I5ZMQ8 activates (majority of sources) or inhibits App [DoRothEA-A, ENCODE-proximal, ExTRI, NTNU.Curated, ORegAnno, PAZAR, ReMap, SIGNOR, TRRUST, DoRothEA confidence A; PMID 10582586, 11706010, 9407128]
- Jun (Transcription factor Jun) induces transcription of App [DoRothEA-A, ExTRI, HTRI, HTRIdb, RegNetwork, TRED, TRRUST, DoRothEA confidence A; PMID 11677255, 8015372, 8063812]
- Ets2 induces transcription of App [ExTRI, GEREDB, TRRUST, DoRothEA confidence D; PMID 12890557, 20036849]
- Smad4 (SMAD family member 4) induces transcription of App [ExTRI, NTNU.Curated; PMID 12099698, 15242331]
- Tfap2a induces transcription of App [DoRothEA-A, ExTRI, HTRI, HTRIdb, TRRUST, DoRothEA confidence A; PMID 17651731, 9048735]
- Ctnnb1 represses transcription of App [TFactS; PMID 15979100]
- Foxp3 regulates transcription of App [HTRIdb; PMID 20554955]
- Hdac9 represses transcription of App [TRRUST; PMID 20145244]
- Myc (Myc proto-oncogene protein) induces transcription of App [DoRothEA-A, HTRI, HTRIdb, RegNetwork, TRED, DoRothEA confidence A; PMID 12695333]
- Nfil3 (Nuclear factor interleukin-3-regulated protein) induces transcription of App [TRRUST, DoRothEA confidence D; PMID 22947103]
- Smad2 (SMAD family member 2) induces transcription of App [ExTRI, NTNU.Curated; PMID 15242331]
- Smad3 (SMAD family member 3) induces transcription of App [ExTRI, NTNU.Curated; PMID 15242331]
- Tbp induces transcription of App [DoRothEA-A, ENCODE-distal, HTRI, HTRIdb, TRRUST, DoRothEA confidence A; PMID 8015372]
- Cleavage at Glu612 by A0A8I6AIK0 [SIGNOR; PMID 8943232]
- Cleavage at Asp616 by Casp6 [SIGNOR; PMID 10438520]; Bace1 [SIGNOR; PMID 10931940]
- Cleavage at Ala617 by A0A8I6AIK0 [SIGNOR; PMID 8943232]
- Cleavage at Glu618 by A0A8I6AIK0 [SIGNOR; PMID 8943232]
- Cleavage at Glu638 by A0A8I6AIK0 [SIGNOR; PMID 8943232]
- Cleavage at Leu650 by A0A8I6AIK0 [SIGNOR; PMID 10605825]
- Phosphorylation at Tyr653 by Src [PhosphoSite]
- Cleavage at Thr659 by A0A8I6AIK0 [SIGNOR; PMID 10605825]
- Cleavage at Thr663 by A0A8I6AIK0 [SIGNOR; PMID 10605825]
- Cleavage at Asp664 by A0A8I6AIK0 [HPRD; PMID 8943232]; Casp3 [HPRD; PMID 8943232]
- Phosphorylation at Thr668 by Cdk5 [HPRD, KEA, PhosphoSite, REACH, RLIMS-P, SIGNOR, Sparser, dbPTM, phosphoELM; PMID 10936190, 15178331, 8764598, 12860412, 15917097, 19090995, 19455415, 22112898, 27012953, 27713242, 28008944, 30881282, 32121304, 34814918, 11877420, 8131745]; Gsk3b [HPRD, KEA, PhosphoSite, REACH, RLIMS-P, SIGNOR, Sparser, phosphoELM; PMID 10936190, 15178331, 8764598, 19154786, 22184106, 22898493, 23402899, 25581896, 26837733, 31417394]; Mapk8 [HPRD, PhosphoSite, RLIMS-P, SIGNOR, Sparser, phosphoELM; PMID 12917434, 15936948, 20122754, 24610780]; Bace2 [HPRD, KEA, PhosphoSite, phosphoELM; PMID 10936190, 15178331, 8764598]; Cdk1 [HPRD, PhosphoSite, REACH, Sparser, phosphoELM; PMID 22112898, 31892243, 8131745]; Plk2 [REACH, RLIMS-P, SIGNOR; PMID 28257888]; Dapk1 [SIGNOR; PMID 27094130]; Cdk5rap2 [SIGNOR; PMID 15178331]; Lrrk2 [PhosphoSite, REACH; PMID 28720718]; D4A5V8 [HPRD, PhosphoSite, phosphoELM]
- Phosphorylation at Ser679 by Prkaca [PhosphoSite]
- Phosphorylation at Thr729 by Rock2 [PhosphoSite, REACH; PMID 24305806]; Camk2a [PhosphoSite]
- Phosphorylation at Ser730 by Prkca [PhosphoSite]; Rock1 [PhosphoSite]
- Cleavage at Asp739 by A0A8I6AIK0 [HPRD; PMID 8943232]
- Phosphorylation at Thr743 by Cdk5 [HPRD, KEA, PhosphoSite, REACH, RLIMS-P, SIGNOR, Sparser, dbPTM, phosphoELM; PMID 10936190, 15178331, 8764598, 12860412, 15917097, 19090995, 19455415, 22112898, 27012953, 27713242, 28008944, 30881282, 32121304, 34814918, 11877420, 8131745]; Gsk3b [HPRD, KEA, PhosphoSite, REACH, RLIMS-P, SIGNOR, Sparser, phosphoELM; PMID 10936190, 15178331, 8764598, 19154786, 22184106, 22898493, 23402899, 25581896, 26837733, 31417394]; Mapk8 [HPRD, PhosphoSite, RLIMS-P, SIGNOR, Sparser, phosphoELM; PMID 12917434, 15936948, 20122754, 24610780]; Bace2 [HPRD, KEA, PhosphoSite, phosphoELM; PMID 10936190, 15178331, 8764598]; Cdk1 [HPRD, PhosphoSite, REACH, Sparser, phosphoELM; PMID 22112898, 31892243, 8131745]; Mapk8 [PhosphoSite, SIGNOR; PMID 12917434, 24610780]; Plk2 [SIGNOR; PMID 28257888]; Gsk3b [PhosphoSite, SIGNOR; PMID 8764598]; Mapk10 [SIGNOR; PMID 24610780]; Plk2 [REACH, RLIMS-P, SIGNOR; PMID 28257888]; Dapk1 [SIGNOR; PMID 27094130]; Cdk5rap2 [SIGNOR; PMID 15178331]; Lrrk2 [PhosphoSite, REACH; PMID 28720718]; D4A5V8 [HPRD, PhosphoSite, phosphoELM]
- Phosphorylation at Tyr757 by Fyn [HPRD, PhosphoSite, REACH, SIGNOR, Sparser, phosphoELM; PMID 32751526, 33380425, 33466666, 18089558]; Ntrk1 [PhosphoSite, REACH, Sparser; PMID 12150951, 31892243]; Src [PhosphoSite]; Abl1 [PhosphoSite]
- Phosphorylation at Tyr762 by Src [PhosphoSite, Sparser; PMID 21650223]
- Binding partners, no direction known: A0A0G2K0E4 [HINT, InnateDB; PMID 21832049]; A0A0G2KB42 [BioGRID, HINT, HPRD, IntAct; PMID 26884339, 34298087, 8328966, 23805218, 7802646, 9228033, 8752142, 22179788]; A0A8I5Y509 [HINT, InnateDB; PMID 21244100, 21832049]; A0A8I5ZU47 [HINT, InnateDB; PMID 21244100, 21832049]; A0A8I5ZXM5 [HINT, InnateDB; PMID 21244100, 21832049]; A0A8I5ZYU9 [HINT, InnateDB; PMID 21244100, 21832049]; A0A8I5ZZL5 [BioGRID, HINT, HPRD, IntAct, Lit-BM-17, SPIKE; PMID 14527950, 33961781, 35914814, 8855266, 31413325, 26186194, 16189514]; A0A8I6A1G8 [HINT, IntAct, Lit-BM-17; PMID 19542224, 21832049, 28106549]; A0A8I6A2F9 [HINT, InnateDB; PMID 21244100, 21832049]; A0A8I6A629 [HINT, InnateDB, IntAct, SPIKE; PMID 16049941, 21832049, 32814053, 17145710]; A0A8I6AMG2 [BioGRID, HINT, HPRD, SPIKE; PMID 7793988, 19542224, 16189514]; A0A8I6G5P0 [HINT, InnateDB; PMID 21244100, 21832049]; A0A8I6GBK7 [HINT, IntAct; PMID 33961781, 35914814, 31413325]; A2m [DIP, HINT, Lit-BM-17; PMID 9501253, 21163940]; A6H9E6 [HINT, InnateDB; PMID 21244100, 21832049]; A6HGV3 [HINT, InnateDB; PMID 21244100, 21832049]; A6HPB6 [HINT, InnateDB; PMID 21244100, 21832049]; A6IF24 [HINT, HPRD; PMID 20861008, 26957636, 30258049, 30700553, 11827488]; A6IF30 [HINT, HPRD; PMID 20861008, 26957636, 30258049, 30700553, 11827488]; A6IFX6 [HINT, InnateDB; PMID 21244100, 21832049]; A6IGB7 [HINT, InnateDB; PMID 21244100, 21832049]; A6ILF0 [HINT, InnateDB; PMID 21244100, 21832049]; A6IP46 [HINT, InnateDB; PMID 21244100, 21832049]; A6ITF7 [HINT, InnateDB; PMID 21244100, 21832049]; A6J0Y4 [HINT, InnateDB; PMID 21244100, 21832049]; A6J610 [HINT, InnateDB; PMID 21244100, 21832049]; A6J6U1 [HINT, HPRD, IntAct; PMID 11877420, 32814053]; A6J9I5 [HINT, InnateDB; PMID 21244100, 21832049]; A6JAE9 [HINT, InnateDB; PMID 21244100, 21832049]; A6JGS6 [HINT, HPRD, IntAct, Lit-BM-17, SPIKE; PMID 12867422, 2119582, 25241761, 17145710]
- Binding partners, no direction known: A6JHA8 [HINT, InnateDB; PMID 21244100, 21832049]; A6JRK6 [HINT, HPRD, Lit-BM-17; PMID 11278849]; A6K2H4 [HINT, InnateDB; PMID 21244100, 21832049]; A6KFB0 [HPRD, InnateDB; PMID 18806802, 21832049]; A6KHU9 [HINT, InnateDB; PMID 21244100, 21832049]; A6KJM0 [HINT, InnateDB, Lit-BM-17; PMID 21244100, 21832049, 21163940]; A6KUI3 [HINT, InnateDB; PMID 21244100, 21832049]; Abcf1 [HINT, InnateDB; PMID 21244100, 21832049]; Actb [HINT, InnateDB, IntAct, SPIKE; PMID 16049941, 32814053, 17145710]; Aifm3 [HINT, InnateDB; PMID 21244100, 21832049]; Anks6 [HINT, InnateDB; PMID 21244100, 21832049]; Ankzf1 [HINT, InnateDB; PMID 21244100, 21832049]; Apba3 [HINT, HPRD, IntAct, Lit-BM-17, MPPI; PMID 10049767, 12196555, 33961781, 32814053]; Apbb3 [HINT, HPRD, IntAct, Lit-BM-17, SPIKE; PMID 10081969, 12153398, 20205790, 33961781, 35914814, 9461550, 14527950, 31413325, 32814053, 16189514]; Apoa1 [HINT, IntAct, Lit-BM-17, SPIKE; PMID 11297421, 21832049, 7802646, 32814053, 17145710]; App [BioGRID, DIP, HINT, IntAct, Lit-BM-17, NetPath; PMID 23261462, 23755257, 23895422, 20212142, 21113149, 24462250, 8700886, 9889152, 15834427, 16286452, 16293696, 17239395, 18805418, 19015532, 19549187, 19754881, 20573181, 20818335, 21205198, 2125487, 21320494, 21527912, 21949245, 22036569, 22200570, 22403062, 22584060, 23103738, 23106396, 23353684, 23416305, 23551356, 23603391, 23907009, 24034249, 24065130, 24390130, 24720730, 25395337, 25528641, 25543257, 25938662, 26351699, 26898943, 26967810, 27355699, 27469165, 28570778, 28882996, 29934309, 31097588, 31612856, 31664019, 32541820, 32584538, 32749391, 33237748, 33431654, 35025654, 36611124, 36893281, 37482658, 37973869, 38049918, 38100415, 38158175, 38292607, 38351005, 38553642, 38615725, 9321393, 16193067, 16492752, 17116874, 18059284, 18463291, 18483195, 18499799, 18559859, 19164538, 19242475, 19264960, 19304802, 19458258, 19706468, 19706519, 19805234, 19841277, 20133839, 20133875, 20308552, 20383142, 22179788, 22547798, 22854022, 23907583, 24052308, 25686087, 25732184, 26436840, 26812143, 28219245, 28282805, 28650319, 28750690, 29990310, 30158114, 31287614, 12011466]; Appbp2 [HINT, HPRD, Lit-BM-17, SPIKE; PMID 9843960, 19570594, 16189514]; Arl4d [HINT, InnateDB; PMID 21244100, 21832049]; Atp1b3 [HINT, InnateDB; PMID 21244100, 21832049]; B2RZ74 [HINT, InnateDB; PMID 21244100, 21832049]; Bbx [HINT, InnateDB; PMID 21244100, 21832049]; Bcap31 [HINT, HPRD, Lit-BM-17; PMID 12529377]; Blmh [HINT, HPRD, Lit-BM-17, SPIKE; PMID 10973933, 11350084, 16189514]; C5h1orf87 [HINT, InnateDB; PMID 21244100, 21832049]; Calr [BioGRID, HPRD, IntAct, Lit-BM-17, SPIKE; PMID 11378243, 25241761, 32814053, 15896298, 16189514]; Carf [HINT, InnateDB; PMID 21244100, 21832049]; Carnmt1 [HINT, InnateDB; PMID 21244100, 21832049]; Cat [HINT, InnateDB, Lit-BM-17; PMID 10567208, 21832049]; Ccdc60 [HINT, InnateDB; PMID 21244100, 21832049]; Cdc20 [HINT, InnateDB; PMID 21244100, 21832049]
- Binding partners, no direction known: Cdkl3 [HINT, InnateDB; PMID 21244100, 21832049]; Celf2 [HINT, InnateDB; PMID 21244100, 21832049]; Chrna7 [HINT, HPRD, IntAct, SPIKE; PMID 10681545, 28750690, 32814053, 17145710]; Clip4 [HINT, InnateDB; PMID 21244100, 21832049]; Col4a6 [HINT, HPRD, SPIKE; PMID 21832049, 9136074, 16189514]; Cryab [BioGRID, HINT, HPRD, InnateDB, IntAct, Lit-BM-17, SPIKE; PMID 16053447, 17046756, 21961594, 16049941, 23106396, 26458046, 32814053, 17145710]; Csnk1d [HINT, InnateDB; PMID 21244100, 21832049]; Csnk1e [HINT, InnateDB; PMID 21244100, 21832049]; Csnk2a1 [HINT, InnateDB; PMID 21832049]; Ctnna1 [HINT, InnateDB; PMID 21244100, 21832049]; Ctnnd1 [HINT, InnateDB; PMID 21244100, 21832049]; Cul3 [HINT, InnateDB; PMID 21244100, 21832049]; D3ZK34 [HINT, InnateDB; PMID 21244100, 21832049]; D3ZX87 [HINT, InnateDB; PMID 21244100, 21832049]; Dab1 [AlzPathway, ELM, HINT, HPRD, LMPID; PMID 12927332, 10373567, 18833287, 8887653, 9321393, 10460257, 21832049, 9837937]; Ddx43 [HINT, InnateDB; PMID 21244100, 21832049]; Dedd [HINT, InnateDB; PMID 21244100, 21832049]; Dhx58 [HINT, InnateDB; PMID 21244100, 21832049]; Dnah1 [InnateDB, SPIKE; PMID 16049941, 17145710]; Dnm1 [InnateDB, SPIKE; PMID 16049941, 17145710]; Dnm2 [HINT, InnateDB; PMID 21244100, 21832049]; Dyrk2 [HINT, InnateDB; PMID 21244100, 21832049]; Egfr [HINT, Lit-BM-17; PMID 24658140, 25402006]; Elk1 [HINT, InnateDB; PMID 21244100, 21832049]; Eme1 [HINT, InnateDB; PMID 21832049, 33961781]; Epb41l2 [HINT, InnateDB; PMID 21244100, 21832049]; F12 [HPRD, SPIKE; PMID 11589915, 16189514]; F7FBD4 [HINT, InnateDB; PMID 21244100, 21832049]; Fancm [HINT, InnateDB; PMID 21244100, 21832049]; Fbln1 [HPRD, Lit-BM-17, SPIKE; PMID 11238726, 16713569]
- Binding partners, no direction known: Flot1 [HPRD, Lit-BM-17; PMID 16480949]; Flot2 [HINT, InnateDB; PMID 21832049]; Gfap [HINT, InnateDB, SPIKE; PMID 16049941, 21832049, 17145710]; Gnl2 [HINT, InnateDB; PMID 21244100, 21832049]; Grb2 [ELM, HINT, HPRD, InnateDB, LMPID, SPIKE; PMID 22001015, 12485888, 15341520, 17314098, 19602287]; Gtf2e2 [HINT, InnateDB; PMID 21244100, 21832049]; Gtpbp1 [HINT, InnateDB; PMID 21244100, 21832049]; Hadhb [HPRD, SPIKE; PMID 11430884, 16189514]; Hdac4 [HINT, InnateDB; PMID 21244100, 21832049]; Hgs [HINT, InnateDB; PMID 19019082, 21244100, 21832049]; Hk1 [HINT, InnateDB; PMID 21244100, 21832049]; Hmox2 [HPRD, SPIKE; PMID 12057765, 16189514]; Homer2 [HPRD, InnateDB; PMID 18387811, 21832049]; Homer3 [HPRD, InnateDB; PMID 18387811, 21832049]; Hsd17b10 [HINT, HPRD, IntAct, Lit-BM-17, SPIKE; PMID 9338779, 10371197, 15087549, 32814053, 16189514]; Hsp90aa1 [HINT, InnateDB, IntAct, SPIKE; PMID 16049941, 32814053, 17145710]; Hspa5 [HINT, IntAct; PMID 33961781, 32814053]; Hspa8 [BioGRID, HINT, InnateDB, IntAct, SPIKE; PMID 21150129, 9920821, 16049941, 32814053, 17145710]; Hspd1 [HINT, InnateDB; PMID 21832049]; Hspg2 [HPRD, SPIKE; PMID 9136074, 16713569]; Ide [HINT, HPRD, IntAct; PMID 17051221, 19896952, 9830016]; Ier3 [HINT, InnateDB; PMID 21244100, 21832049]; Ift54 [HINT, InnateDB; PMID 21244100, 21832049]; Imp4 [HINT, InnateDB; PMID 21244100, 21832049]; Ing2 [HINT, InnateDB; PMID 21244100, 21832049]; Iqch [HINT, InnateDB; PMID 21244100, 21832049]; Itm2b [HINT, HPRD, IntAct; PMID 16027166, 34446781, 32814053]; Jun [HINT, IntAct, Lit-BM-17; PMID 20195357, 32814053]; Kcnab1 [HINT, InnateDB; PMID 21244100, 21832049]; Kif2c [HINT, InnateDB; PMID 21244100, 21832049]
- Binding partners, no direction known: Klc1 [BioGRID, HPRD; PMID 11144355, 17332754]; Klc2 [HINT, InnateDB; PMID 21244100, 21832049]; Klc4 [HINT, InnateDB; PMID 21244100, 21832049]; Klf12 [HINT, InnateDB; PMID 21244100, 21832049]; Klk6 [HINT, IntAct; PMID 12878203, 29934309, 32814053]; LOC102554637 [HINT, HPRD; PMID 20861008, 26957636, 30258049, 30700553, 11827488]; Lnx1 [HINT, InnateDB; PMID 21244100, 21832049]; Lrrc8d [HINT, InnateDB; PMID 21244100, 21832049]; M0R4A5 [DIP, HINT, HPRD; PMID 9325095, 12427014]; Map1lc3a [BioGRID, InnateDB; PMID 25126727, 21832049]; Map3k5 [InnateDB, Lit-BM-17, SPIKE; PMID 16049941, 25241761, 17145710]; Mapk7 [HINT, InnateDB; PMID 21244100, 21832049]; Mapre1 [HINT, Lit-BM-17; PMID 20205790, 21832049]; Mmp2 [HINT, IntAct; PMID 21813640, 25897080, 28106549]; Mrpl35 [HINT, InnateDB; PMID 21244100, 21832049]; Mrpl49 [HINT, InnateDB; PMID 21244100, 21832049]; Mrps18a [HINT, InnateDB; PMID 21244100, 21832049]; Mtg1 [HINT, InnateDB; PMID 21244100, 21832049]; Mybbp1a [HINT, InnateDB; PMID 21244100, 21832049]; Nefl [HINT, InnateDB, Lit-BM-17, SPIKE; PMID 16049941, 25241761, 17145710]; Nf1 [HPRD, Lit-BM-17; PMID 16374483]; Nob1 [HINT, InnateDB; PMID 21244100, 21832049]; Nol7 [HINT, InnateDB; PMID 21244100, 21832049]; Nolc1 [HINT, InnateDB; PMID 21244100, 21832049]; Nsd2 [HINT, InnateDB; PMID 21244100, 21832049]; Nsf [InnateDB, SPIKE; PMID 16049941, 17145710]; Nuak2 [HINT, InnateDB; PMID 21244100, 21832049]; Numbl [Cui2007, HPRD, NetPath, SPIKE, Wang; PMID 12011466]; Nusap1 [HINT, InnateDB; PMID 21244100, 21832049]; Ocel1 [HINT, InnateDB; PMID 21244100, 21832049]
- Binding partners, no direction known: Olfml2a [HINT, InnateDB; PMID 21244100, 21832049]; Or2w1c [HINT, InnateDB; PMID 21244100, 21832049]; Osbpl11 [HINT, InnateDB; PMID 21244100, 21832049]; Otx2 [HINT, InnateDB; PMID 21244100, 21832049]; Pdia3 [BioGRID, HINT, IntAct; PMID 15896298, 21832049, 32814053]; Pgam1 [HINT, InnateDB, IntAct, SPIKE; PMID 16049941, 32814053, 17145710]; Phf7 [HINT, InnateDB; PMID 21244100, 21832049]; Pimreg [HINT, InnateDB; PMID 21244100, 21832049]; Pimregl1 [HINT, InnateDB; PMID 21244100, 21832049]; Plk1 [HINT, InnateDB; PMID 21244100, 21832049]; Pnkd [HINT, InnateDB; PMID 21244100, 21832049]; Pold3 [HINT, InnateDB; PMID 21244100, 21832049]; Ppan [HINT, InnateDB; PMID 21244100, 21832049]; Ppfibp2 [HINT, InnateDB; PMID 21244100, 21832049]; Ppia [HINT, InnateDB, IntAct, SPIKE; PMID 16049941, 21832049, 32814053, 17145710]; Ppia [HINT, InnateDB, IntAct, SPIKE; PMID 16049941, 21832049, 32814053, 17145710]; Ppid [HPRD, InnateDB; PMID 18806802, 21832049]; Prnp [HINT, IntAct, Lit-BM-17, SPIKE; PMID 16286452, 24028865, 23907583, 32814053, 23236467, 17145710]; Prr14 [HINT, InnateDB; PMID 21244100, 21832049]; Prss1 [HINT, HPRD; PMID 20861008, 26957636, 30258049, 30700553, 11827488]; Prss2 [HINT, HPRD; PMID 20861008, 26957636, 30258049, 30700553, 11827488]; Psen1 [BioGRID, CancerCellMap, HINT, HPRD, IntAct, Lit-BM-17, MPPI, SPIKE; PMID 23209290, 12011466, 10078972, 21115843, 28351972, 30630874, 9223340, 10593990, 21163940, 11083918, 16189514]; Psen2 [CancerCellMap, HINT, HPRD, IntAct, Lit-BM-17, MPPI; PMID 12011466, 10078972, 9223340, 32814053, 21163940]; Psrc1 [HINT, InnateDB; PMID 21244100, 21832049]; Pttg1 [HINT, InnateDB; PMID 21244100, 21832049]; Rad51ap1 [HINT, InnateDB; PMID 21244100, 21832049]; Rbm42 [HINT, InnateDB; PMID 21244100, 21832049]; Rpl30 [HINT, InnateDB; PMID 21244100, 21832049]; Rpl31l1 [HINT, InnateDB; PMID 21244100, 21832049]; Rpl31l15 [HINT, InnateDB; PMID 21244100, 21832049]
- Binding partners, no direction known: Rpl31l2 [HINT, InnateDB; PMID 21244100, 21832049]; Rpl36l3 [HINT, InnateDB; PMID 21244100, 21832049]; Rps10 [HINT, InnateDB; PMID 21244100, 21832049]; Rps10l6 [HINT, InnateDB; PMID 21244100, 21832049]; Rps11 [HINT, InnateDB; PMID 21244100, 21832049]; Rps16 [HINT, InnateDB; PMID 21244100, 21832049]; Rps19 [HINT, InnateDB; PMID 21244100, 21832049]; Rps19l3 [HINT, InnateDB; PMID 21244100, 21832049]; Rpusd2 [HINT, InnateDB; PMID 21244100, 21832049]; Rtf1 [HINT, InnateDB; PMID 21244100, 21832049]; Sart1 [HINT, InnateDB; PMID 21244100, 21832049]; Scel [HINT, InnateDB; PMID 21244100, 21832049]; Sdc1 [HINT, InnateDB; PMID 21832049]; Secisbp2 [HINT, InnateDB; PMID 21244100, 21832049]; Senp2 [HINT, InnateDB; PMID 21244100, 21832049]; Septin5 [HINT, InnateDB; PMID 21832049]; Serpina3a [HPRD, SPIKE; PMID 10048303, 2190106, 16189514]; Serpina3c [HPRD, SPIKE; PMID 10048303, 2190106, 16189514]; Serpina3l [HPRD, SPIKE; PMID 10048303, 2190106, 16189514]; Serpina3m [HPRD, SPIKE; PMID 10048303, 2190106, 16189514]; Serpina3n [HPRD, SPIKE; PMID 10048303, 2190106, 16189514]; Serpind1 [HINT, InnateDB; PMID 21244100, 21832049]; Smad3 [HINT, InnateDB; PMID 21832049]; Snca [BioGRID, HINT, HPRD, IntAct, Lit-BM-17; PMID 7568089, 9163350, 18769546, 21832049, 25241761, 32814053]; Sptan1 [InnateDB, SPIKE; PMID 16049941, 17145710]; Spz1 [HINT, InnateDB; PMID 21244100, 21832049]; Stxbp1 [HINT, InnateDB, IntAct, SPIKE; PMID 16049941, 21832049, 32814053, 17145710]; Surf2 [HINT, InnateDB; PMID 21244100, 21832049]; Tab2 [HINT, InnateDB; PMID 21244100, 21832049]; Taf1b [HINT, InnateDB; PMID 21244100, 21832049]
- Binding partners, no direction known: Taf6 [HINT, InnateDB; PMID 21244100, 21832049]; Taf9 [HINT, Lit-BM-17; PMID 20195357, 21832049]; Tbpl1 [HINT, InnateDB; PMID 21244100, 21832049]; Tcf19 [HINT, InnateDB; PMID 21244100, 21832049]; Tgfbr2 [HINT, InnateDB; PMID 21244100, 21832049]; Tk1 [HINT, InnateDB; PMID 21832049]; Tp53bp2 [HINT, HPRD, Lit-BM-17, SPIKE; PMID 11278849, 17145710]; Trim41 [HINT, InnateDB; PMID 21244100, 21832049]; Try10 [HINT, HPRD; PMID 20861008, 26957636, 30258049, 30700553, 11827488]; Try5 [HINT, HPRD; PMID 20861008, 26957636, 30258049, 30700553, 11827488]; Tslp [HINT, InnateDB; PMID 21244100, 21832049]; Ttll7 [HINT, InnateDB; PMID 21244100, 21832049]; Ttr [DIP, HINT, IntAct; PMID 8915609, 18272491, 30213975]; Tubb5 [HINT, InnateDB, IntAct, SPIKE; PMID 16049941, 21832049, 32814053, 17145710]; Ubqln1 [BioGRID, HINT, Lit-BM-17; PMID 16945923, 21852239]; Uchl1 [HINT, InnateDB, IntAct, SPIKE; PMID 16049941, 32814053, 17145710]; Utp4 [HINT, InnateDB; PMID 21244100, 21832049]; Wdr5 [HINT, InnateDB; PMID 21244100, 21832049]; Ywhaz [HINT, InnateDB, SPIKE; PMID 16049941, 21832049, 17145710]; Zc3h3 [HINT, InnateDB; PMID 21244100, 33961781, 21832049]; Zfc3h1 [HINT, IntAct; PMID 21832049, 26496610, 35914814, 31413325]; Zfp1007l1 [HINT, IntAct; PMID 33961781, 35914814, 31413325]; Zfp273l-ps1 [HINT, IntAct; PMID 33961781, 35914814, 31413325]; Zfp622l1 [HINT, InnateDB; PMID 21244100, 21832049]; Zfp661 [HINT, InnateDB; PMID 21244100, 21832049]; Znf22 [HINT, InnateDB; PMID 21244100, 21832049]; Znf365 [HINT, InnateDB; PMID 21244100, 21832049]; Znf574 [HINT, InnateDB; PMID 21244100, 21832049]; Znf622 [HINT, InnateDB; PMID 21244100, 21832049]; Znf740 [HINT, InnateDB; PMID 21244100, 21832049]